Long-term depression - Molossus molossus (Pallas's mastiff bat)
KEGG pathway mmf04730
Organism: Molossus molossus (Pallas's mastiff bat) (Eukaryotes > Animals > Mammals > Chiroptera)
The steps and any description are KEGG's general ones. This genome's genes are matched to them by orthology.
Class: Organismal Systems > Nervous system

Cerebellar long-term depression (LTD), thought to be a molecular and cellular basis for cerebellar learning, is a process involving a decrease in the synaptic strength between parallel fiber (PF) and Purkinje cells (PCs) induced by the conjunctive activation of PFs and climbing fiber (CF). Multiple signal transduction pathways have been shown to be involved in this process. Activation of PFs terminating on spines in dendritic branchlets leads to glutamate release and activation of both AMPA and mGluRs. Activation of CFs, which make multiple synaptic contacts on proximal dendrites, also via AMPA receptors, opens voltage-gated calcium channels (VGCCs) and causes a generalized influx of calcium. These cellular signals, generated from two different synaptic origins, trigger a cascade of events culminating in a phosphorylation-dependent, long-term reduction in AMPA receptor sensitivity at the PF-PC synapse. This may take place either through receptor internalization and/or through receptor desensitization.

Interactions and regulation (reference wiring, genes placed by orthology):
- NOS1 is linked to GUCY1A1 group (GUCY1A1, GUCY1A2, GUCY1B1, 118622989 [GUCY1B]) and HRAS/KRAS/NRAS via Nitric oxide.
- HRAS/KRAS/NRAS activates BRAF/RAF1/ARAF.
- BRAF/RAF1/ARAF activates MAP2K1/MAP2K2.
- MAP2K1/MAP2K2 activates MAPK1/MAPK3.
- MAPK1/MAPK3 activates PLA2G4B group (PLA2G4B, PLA2G4E, PLA2G4F, PLA2G4A, PLA2G4D).
- PLA2G4B group is linked to PRKCA/PRKCB/PRKCG via Arachidonate.
- PRKCA/PRKCB/PRKCG is linked to CACNA1A via Calcium cation.
- CACNA1A is linked to Calcium cation via PRKCA/PRKCB/PRKCG.
- GUCY1A1 group is linked to PRKG1/PRKG2 via 3',5'-Cyclic GMP.
- PRKG1/PRKG2 activates PPP1R17.
- PPP1R17 inhibits PPP2R1B group (PPP2R1B, PPP2R1A, PPP2CB, PPP2CA).
- PPP2R1B group inhibits MAP2K1/MAP2K2, MAPK1/MAPK3 and PRKCA/PRKCB/PRKCG.
- GRID2 is linked to L-Glutamate (relation type not given).
- GRM1 is linked to L-Glutamate (relation type not given).
- GRM1 activates GNA12 group (GNA12, GNAO1, GNAZ, GNAI1, GNAI2, GNAI3, GNAS, GNA13, 118618304 [GNAS]) and GNAQ/GNA11.
- GNAQ/GNA11 activates PLCB1 group (PLCB1, PLCB4, PLCB3, PLCB2).
- PLCB1 group is linked to PRKCA/PRKCB/PRKCG via Diacylglycerol.
- PLCB1 group is linked to ITPR1/ITPR2/ITPR3 via D-myo-Inositol 1,4,5-trisphosphate.
- GNA12 group activates PLA2G4B group.
- GRIA1/GRIA2/GRIA3 is linked to L-Glutamate (relation type not given).
- GRIA1/GRIA2/GRIA3 activates LYN.
- LYN activates PRKCA/PRKCB/PRKCG.
- RYR1 is linked to Calcium cation and CACNA1A via PRKCA/PRKCB/PRKCG.
- CRH activates CRHR1.
- CRHR1 activates GNA12 group.
- IGF1 activates IGF1R.
- IGF1R activates GNA12 group.

Genes:
- GRIA1 (118615286): glutamate receptor 1 isoform X1 [K05197]
- MAP2K2 (118615385): dual specificity mitogen-activated protein kinase kinase 2 [K04369; EC 2.7.12.2]
- CACNA1A (118615449): voltage-dependent P/Q-type calcium channel subunit alpha-1A isoform X1 [K04344]
- GRIA2 (118615494): glutamate receptor 2 isoform X1 [K05198]
- GUCY1B1 (118615581): guanylate cyclase soluble subunit beta-1 isoform X1 [K12319; EC 4.6.1.2]
- GNA11 (118615876): guanine nucleotide-binding protein subunit alpha-11 [K04635]
- GUCY1A1 (118615917): guanylate cyclase soluble subunit alpha-1 [K12318; EC 4.6.1.2]
- GNA12 (118616426): guanine nucleotide-binding protein subunit alpha-12 [K04346]
- PLCB1 (118618293): 1-phosphatidylinositol 4,5-bisphosphate phosphodiesterase beta-1 [K05858; EC 3.1.4.11]
- GNAS (118618303): guanine nucleotide-binding protein G(s) subunit alpha isoforms XLas isoform X1 [K04632]
- 118618304: neuroendocrine secretory protein 55-like [K04632]
- PLCB4 (118618784): 1-phosphatidylinositol 4,5-bisphosphate phosphodiesterase beta-4 [K05858; EC 3.1.4.11]
- BRAF (118619570): serine/threonine-protein kinase B-raf isoform X1 [K04365; EC 2.7.11.1]
- GNAI1 (118620140): guanine nucleotide-binding protein G(i) subunit alpha-1 [K04630]
- PPP1R17 (118620501): protein phosphatase 1 regulatory subunit 17 [K08067]
- GRM1 (118621105): metabotropic glutamate receptor 1 isoform X1 [K04603]
- ITPR3 (118621173): inositol 1,4,5-trisphosphate receptor type 3 [K04960]
- PPP2CB (118622832): serine/threonine-protein phosphatase 2A catalytic subunit beta isoform [K04382; EC 3.1.3.16]
- 118622989: guanylate cyclase soluble subunit beta-2-like isoform X1 [K12319; EC 4.6.1.2]
- ITPR2 (118623451): inositol 1,4,5-trisphosphate receptor type 2 isoform X1 [K04959]
- IGF1 (118624040): insulin-like growth factor I isoform X1 [K05459]
- KRAS (118624619): GTPase KRas isoform X1 [K07827]
- PPP2R1B (118627487): serine/threonine-protein phosphatase 2A 65 kDa regulatory subunit A beta isoform isoform X1 [K03456]
- GUCY1A2 (118628194): guanylate cyclase soluble subunit alpha-2 isoform X1 [K12318; EC 4.6.1.2]
- PLCB3 (118628278): 1-phosphatidylinositol 4,5-bisphosphate phosphodiesterase beta-3 [K05858; EC 3.1.4.11]
- GRID2 (118628395): glutamate receptor ionotropic, delta-2 isoform X1 [K05207]
- MAP2K1 (118628434): dual specificity mitogen-activated protein kinase kinase 1 [K04368; EC 2.7.12.2]
- PLA2G4B (118628856): cytosolic phospholipase A2 beta [K16342; EC 3.1.1.4]
- GNAQ (118629502): guanine nucleotide-binding protein G(q) subunit alpha isoform X1 [K04634]
- LYN (118631367): tyrosine-protein kinase Lyn isoform X1 [K05854; EC 2.7.10.2]
- CRH (118631735): corticoliberin [K05256]
- PLCB2 (118632151): 1-phosphatidylinositol 4,5-bisphosphate phosphodiesterase beta-2 [K05858; EC 3.1.4.11]
- PRKG1 (118632751): cGMP-dependent protein kinase 1 isoform X1 [K07376; EC 2.7.11.12]
- ITPR1 (118632878): inositol 1,4,5-trisphosphate receptor type 1 isoform X1 [K04958]
- GNAI2 (118632994): guanine nucleotide-binding protein G(i) subunit alpha-2 [K04630]
- RAF1 (118633343): RAF proto-oncogene serine/threonine-protein kinase isoform X1 [K04366; EC 2.7.11.1]
- GNA13 (118633864): guanine nucleotide-binding protein subunit alpha-13 [K04639]
- PRKCA (118633872): protein kinase C alpha type isoform X1 [K02677; EC 2.7.11.13]
- CRHR1 (118634053): corticotropin-releasing factor receptor 1 isoform X1 [K04578]
- PLA2G4E (118634813): cytosolic phospholipase A2 epsilon [K16342; EC 3.1.1.4]
- PRKG2 (118635511): cGMP-dependent protein kinase 2 isoform X1 [K19477; EC 2.7.11.12]
- ARAF (118635666): serine/threonine-protein kinase A-Raf isoform X1 [K08845; EC 2.7.11.1]
- GRIA3 (118636206): glutamate receptor 3 isoform X1 [K05199]
- PLA2G4F (118637733): cytosolic phospholipase A2 zeta [K16342; EC 3.1.1.4]
- NRAS (118637822): GTPase NRas [K07828]
- GNAI3 (118637975): guanine nucleotide-binding protein G(i) subunit alpha [K04630]
- PLA2G4A (118638018): cytosolic phospholipase A2 isoform X1 [K16342; EC 3.1.1.4]
- PRKCG (118638191): protein kinase C gamma type [K19663; EC 2.7.11.13]
- PPP2R1A (118638301): serine/threonine-protein phosphatase 2A 65 kDa regulatory subunit A alpha isoform [K03456]
- GNAO1 (118639180): guanine nucleotide-binding protein G(o) subunit alpha isoform X1 [K04534]
- RYR1 (118639622): ryanodine receptor 1 isoform X1 [K04961]
- NOS1 (118639832): nitric oxide synthase, brain isoform X1 [K13240; EC 1.14.13.39]
- GNAZ (118640045): guanine nucleotide-binding protein G(z) subunit alpha [K04535]
- MAPK1 (118640210): mitogen-activated protein kinase 1 [K04371; EC 2.7.11.24]
- IGF1R (118640813): insulin-like growth factor 1 receptor [K05087; EC 2.7.10.1]
- PLA2G4D (118641275): cytosolic phospholipase A2 delta [K16342; EC 3.1.1.4]
- PRKCB (118641370): protein kinase C beta type isoform X1 [K19662; EC 2.7.11.13]
- MAPK3 (118642307): mitogen-activated protein kinase 3 isoform X1 [K04371; EC 2.7.11.24]
- HRAS (118643162): GTPase HRas isoform X1 [K02833]
- PPP2CA (118643693): serine/threonine-protein phosphatase 2A catalytic subunit alpha isoform [K04382; EC 3.1.3.16]

Compounds on the reference map, across all species:
L-Glutamate; Calcium cation; Diacylglycerol; Arachidonate; Nitric oxide; 1,2-Diacyl-sn-glycerol; 3',5'-Cyclic GMP; D-myo-Inositol 1,4,5-trisphosphate; Sodium cation

Related pathways:
- Calcium signaling pathway; Glutamatergic synapse
